Organism: Capsella grandiflora
Source: CgrandifloraCyc enzyme list, placed on PMN pathways by enzyme name (computationally predicted pathway/genome database)

Reactions in order:
1. ammonium + L-glutamate + ATP => H+ + L-glutamine + ADP + phosphate (EC 6.3.1.2)
   enzyme: glutamine synthetase, encoded by Cagra.1131s0012, Cagra.16319s0005, Cagra.4195s0004, Cagra.5084s0001, Cagra.1378s0004, Cagra.0612s0041, Cagra.0434s0024
2. 2-oxoglutarate + L-glutamine + 2 reduced ferredoxin [iron-sulfur] cluster + 2 H+ => 2 L-glutamate + 2 oxidized ferredoxin [iron-sulfur] cluster (EC 1.4.7.1)
   enzyme: glutamate dehydrogenase (ferredoxin), encoded by Cagra.0878s0007, Cagra.1642s0086

Genes (9): Cagra.1131s0012, Cagra.16319s0005, Cagra.4195s0004, Cagra.5084s0001, Cagra.1378s0004, Cagra.0612s0041, Cagra.0434s0024, Cagra.0878s0007, Cagra.1642s0086

Pathway name: ammonia assimilation cycle II

Identifier: PWY-6964
Synonyms: GS/GOGAT pathway
Pathway class: Ammonia Assimilation
Part of: superpathway of ammonia assimilation (plants)
Evidence in the reference record: computational

Summary (from the reference record of this pathway):
The primary nitrogen assimilation routes in photosynthetic eukaryotes and prokaryotes are nitrogen fixation, nitrate assimilation, and ammonia assimilation. Ammonia is liberated by photorespiration, protein and amino acid metabolism, and the breakdown of nitrogen transport compounds. The rate of ammonia generation during photorespiration is about 10 times the rate of nitrate assimilation. The ammonia released from photorespiration is immediately re-assimilated via the ammonia assimilation cycle. The net result of this cycle is the conversion of one molecule of ammonia to one molecule of glutamate at the expense of one ATP molecule. The pathway includes two steps catalyzed by glutamine synthetase (GS) and glutamate synthase (also known as glutamine oxoglutarate aminotansferase or GOGAT), and thus is often referred to as the GS/GOGAT pathway. Two types of GOGAT are known in photosynthetic organisms - NADH-dependent, and ferredoxin-dependent. NADH-GOGAT is found in the nucleus of vascular plants, fungi, and diatoms (see ammonia assimilation cycle I). The ferredoxin-dependent enzyme is only found in Cyanobacteria and photosynthetic eukaryotes (this pathway). An NADPH-dependent version of GOGAT is found in non-photosynthetic bacteria and archaea (see ammonia assimilation cycle III).
